Methylerythritol phosphate pathway

Organism: Oryza sativa aus subgroup
Source: Plant Reactome R-OKA-1119464; GO: isopentenyl diphosphate biosynthetic process, methylerythritol phosphate pathway (GO:0019288)

Inferred computationally, by protein orthology, from the curated rice pathway; names of forms and residue numbers follow that pathway's proteins.

Part of: Cofactor biosyntheses

Steps, following the curated links (steps without a link are placed after those that make their inputs):

Reaction 1: 4-(cytidine 5'-diphospho)-2-C-methyl-D-erythritol kinase
4-(cytidine 5'-diphospho)-2-C-methyl-D-erythritol + ATP => 2-phospho-4-(cytidine 5'-diphospho)-2-C-methyl-D-erythritol + ADP
Location: plastid stroma
Catalysed by: Os01t0802100-01, 4-(cytidine 5'-diphospho)-2-C-methyl-D-erythritol kinase activity (EC 2.7.1.148)
Where:
  4-(cytidine 5'-diphospho)-2-C-methyl-D-erythritol = 4-CDP-2-C-methyl-D-erythritol
  2-phospho-4-(cytidine 5'-diphospho)-2-C-methyl-D-erythritol = 4-CDP-2-C-methyl-D-erythritol 2-phosphate
Leads to: step 2

Reaction 2: 2-C-methyl-D-erythritol 2,4-cyclodiphosphate synthase
2-phospho-4-(cytidine 5'-diphospho)-2-C-methyl-D-erythritol => 2-C-methyl-D-erythritol-2,4-cyclodiphosphate + cytidine 5'-monophosphate
Location: plastid stroma
Catalysed by: Os02t0680600-01, 2-C-methyl-D-erythritol 2,4-cyclodiphosphate synthase activity (EC 4.6.1.12)
Where:
  2-C-methyl-D-erythritol-2,4-cyclodiphosphate = 2-C-methyl-D-erythritol 2,4-cyclic diphosphate
Leads to: step 3

Reaction 3: 1-hydroxy-2-methyl-2-(E)-butenyl 4-diphosphate+H2O+a protein disulfide->2-C-methyl-D-erythritol-2,4-cyclodiphosphate+a protein dithiol
2-C-methyl-D-erythritol-2,4-cyclodiphosphate + a protein dithiol => 1-hydroxy-2-methyl-2-(E)-butenyl 4-diphosphate + a protein disulfide + H2O
Location: plastid stroma
Catalysed by: Os02t0603800-01, oxidoreductase activity, acting on CH or CH2 groups, disulfide as acceptor (EC 1.17.4)
Where:
  a protein dithiol = protein dithiol
  1-hydroxy-2-methyl-2-(E)-butenyl 4-diphosphate = (2E)-4-hydroxy-3-methylbut-2-en-1-yl diphosphate
  a protein disulfide = protein disulfide

Reaction 4: 1-hydroxy-2-methyl-2-(E)-butenyl 4-diphosphate+NAD(P)H+H+->delta3-isopentenyl-PP+NAD(P)++H2O
1-hydroxy-2-methyl-2-(E)-butenyl 4-diphosphate + NAD(P)H + H+ => IPPP + H2O + NAD(P)+
Location: plastid stroma
Catalysed by: Os03t0732000-00, 4-hydroxy-3-methylbut-2-enyl diphosphate reductase activity (EC 1.17.7.4)
Where:
  NAD(P)H = any of NADH, NADPH
  IPPP = isopentenyl diphosphate(3-)
  NAD(P)+ = any of NAD+, NADP+
Leads to: step 5
Leads on, in another pathway, to: isopentenyl-diphosphate delta-isomerase (in Mevalonate pathway)

Reaction 5: Isopentenyl-diphosphate delta-isomerase
IPPP => DMAPP
Location: plastid stroma
Where:
  DMAPP = prenyl diphosphate

Reaction 6: 1-hydroxy-2-methyl-2-(E)-butenyl 4-diphosphate+NAD(P)H+H+->dimethylallyl-PP+NAD(P)++H2O
1-hydroxy-2-methyl-2-(E)-butenyl 4-diphosphate + NAD(P)H + H+ => DMAPP + NAD(P)+ + H2O
Location: plastid stroma
Catalysed by: Os03t0732000-00, 4-hydroxy-3-methylbut-2-enyl diphosphate reductase activity (EC 1.17.7.4)

Members (4): Os01t0802100-01, Os02t0603800-01, Os02t0680600-01, Os03t0732000-00